Proline degradation in Halogeometricum borinquense DSM 11551

Genome GCF_000172995.2 (Euryarchaeota); 2 of 2 orthologous groups present.

- AdhE, Succinate-semialdehyde dehydrogenase (COG1012; EC 1.2.1.16): HBOR_RS04610 (WP_006053776.1, 524 aa), HBOR_RS09905 (WP_006056925.1, 508 aa), HBOR_RS16970 (WP_006054576.1, 453 aa), HBOR_RS17070 (WP_006054557.1, 522 aa), HBOR_RS17360 (WP_006053363.1, 481 aa), HBOR_RS17430 (WP_006053378.1, 507 aa), HBOR_RS18380 (WP_006055758.1, 483 aa)
  (1) succinate semialdehyde + NADP(+) + H2O = succinate + NADPH + 2 H(+). (2) succinate semialdehyde + NAD(+) + H2O = succinate + NADH + 2 H(+)
- PutA, Proline dehydrogenase (COG0506; EC 1.5.5.2): HBOR_RS09895 (WP_006056927.1, 276 aa), HBOR_RS13725 (WP_006053538.1, 279 aa)
  L-proline + a quinone = (S)-1-pyrroline-5-carboxylate + a quinol + H(+)
